Biotin biosynthesis in Methanocaldococcus vulcanius M7

Class: Cofactor biosynthesis. Proteins placed by automatic annotation (unreviewed entries).

Sub-pathway: 7,8-diaminononanoate from 8-amino-7-oxononanoate (SAM route)
Step 1 of 1: adenosylmethionine--8-amino-7-oxononanoate transaminase (EC 2.6.1.62). Genes: bioA (Metvu_0858, C9RGL4)
  (8S)-8-amino-7-oxononanoate + S-adenosyl-L-methionine = S-adenosyl-4-methylsulfanyl-2-oxobutanoate + (7R,8S)-7,8-diammoniononanoate [RHEA:16861]

Sub-pathway: biotin from 7,8-diaminononanoate
Step 1 of 2: dethiobiotin synthase (EC 6.3.3.3). Genes: bioD (Metvu_1325, C9RHX6)
  (7R,8S)-7,8-diammoniononanoate + CO2 + ATP = (4R,5S)-dethiobiotin + ADP + phosphate + 3 H(+) [RHEA:15805]
Step 2 of 2: biotin synthase (EC 2.8.1.6). Genes: bioB (Metvu_0267, C9REY2)
  (4R,5S)-dethiobiotin + (sulfur carrier)-SH + 2 reduced [2Fe-2S]-[ferredoxin] + 2 S-adenosyl-L-methionine = (sulfur carrier)-H + biotin + 2 5'-deoxyadenosine + 2 L-methionine + 2 oxidized [2Fe-2S]-[ferredoxin] [RHEA:22060]

Not placed at a step:
Member: 8-amino-7-oxononanoate synthase (EC 2.3.1.47). Genes: Metvu_0265 (C9REY0)
  6-carboxyhexanoyl-[ACP] + L-alanine + H(+) = (8S)-8-amino-7-oxononanoate + holo-[ACP] + CO2 [RHEA:42288]
